Pyruvate fermentation to lactate in Aerococcus christensenii

Class: Fermentation. Proteins placed by automatic annotation (unreviewed entries).

Sub-pathway: (S)-lactate from pyruvate
Step 1 of 1: L-lactate dehydrogenase (EC 1.1.1.27). Genes: ldh (CYJ27_04225, A0A2I1K6M0)
  (S)-lactate + NAD(+) = pyruvate + NADH + H(+) [RHEA:23444]
